Organism: Salmonella enterica subsp. enterica serovar Typhimurium str. 14028S. Proteins placed by automatic annotation (unreviewed entries).

Sub-pathway: sn-glycerol 3-phosphate from glycerol
Step 1 of 1: glycerol kinase (EC 2.7.1.30). Genes: glpK (STM14_4912, A0A0F6B9R7)
  glycerol + ATP = sn-glycerol 3-phosphate + ADP + H(+) [RHEA:21644]

Sub-pathway: glycerone phosphate from sn-glycerol 3-phosphate (anaerobic route)
Step 1 of 1: glycerol-3-phosphate dehydrogenase (EC 1.1.5.3). Genes: glpA (STM14_2819, A0A0F6B418), glpB (STM14_2820, A0A0F6B419)
  a quinone + sn-glycerol 3-phosphate = dihydroxyacetone phosphate + a quinol [RHEA:18977]

Pathway: glycerol degradation via glycerol kinase pathway (polyol metabolism) in Salmonella enterica subsp. enterica serovar Typhimurium str. 14028S.
